A KEGG organism pathway
Organism: Pseudanabaena sp. ABRG5-3 (Prokaryotes > Bacteria > Cyanobacteriota > Pseudanabaena)
Derived from the reference map by orthology, which does not show that the pathway is active here.

## Interactions and regulation (reference wiring, genes placed by orthology)
Key: -> activation, -| inhibition, => induced expression, =| repressed expression, --- binding, -+- dissociation, ..> indirect effect, -/- lost interaction, ... state change.
Sulfate/Thiosulfate is linked to the complex of cysA + cysW + cysT/ABRG53_c082 [cysU] (relation type not given)
Orthophosphate is linked to the complex of pstB + pstA + pstC + pstS/ABRG53_1711 [pstS] (relation type not given)
HCO3- is linked to the complex of nrtD + nrtC + nrtB + cmpA (relation type not given)
Nitrate/Nitrite/Cyanate is linked to the complex of nrtD + nrtC + nrtB + nrtA (relation type not given)
Orthophosphoric monoester is linked to the complex of ABRG53_0378 [phnC] + phnE + phnD (relation type not given)
Lipopolysaccharide is linked to the complex of ABRG53_0479 [wzt]/ABRG53_0560 [wzt]/ABRG53_2405 [wzt] + ABRG53_0480 [wzm]/ABRG53_0563 [wzm]/ABRG53_3094 [wzm] (relation type not given)
Alkanesulfonate is linked to the complex of ssuB/ABRG53_e088 [ssuB] + ssuC/ABRG53_e087 [ssuC] + ABRG53_c077 [ssuA]/ABRG53_c079 [ssuA]/ABRG53_e086 [ssuA] (relation type not given)
Spermidine/Putrescine is linked to the complex of ABRG53_2098 [potA] + ABRG53_1647 [potB] + ABRG53_1648 [potC] + ABRG53_2097 [potD] (relation type not given)
Molybdate is linked to the complex of modBC + modA (relation type not given)
L-Amino acid is linked to the complex of ABRG53_3812 [aapP] + ABRG53_2255 [aapM] + ABRG53_1583 [aapQ] + ABRG53_2756 [aapJ]/ABRG53_3854 [aapJ] (relation type not given)
Lipopolysaccharide is linked to the complex of ABRG53_1557 [lptB] + ABRG53_1556 [lptG] (relation type not given)
Maltose/Maltodextrin is linked to ABRG53_1767 [msmX] (relation type not given)
Galactose oligosaccharide/Cyclomaltodextrin/Maltodextrin is linked to ABRG53_1767 [msmX] (relation type not given)
L-Valine/L-Leucine/L-Isoleucine is linked to the complex of ABRG53_3170 [livF] + ABRG53_2999 [livG]/ABRG53_3004 [livG] + ABRG53_3007 [livM] + ABRG53_0705 [livH] + ABRG53_3690 [livK] (relation type not given)
Melibiose/Raffinose/Isomaltotriose is linked to ABRG53_1767 [msmX] (relation type not given)
Mannitol/D-Sorbitol is linked to ABRG53_1767 [msmX] (relation type not given)
Glycine/L-Alanine/L-Glutamine is linked to the complex of ABRG53_1539 [natA] + ABRG53_3512 [natD] + ABRG53_2650 [natC] + ABRG53_0273 [natB] (relation type not given)
Urea is linked to the complex of urtE + urtD + urtC + urtB + urtA (relation type not given)
Sucrose/Maltose/alpha,alpha-Trehalose is linked to ABRG53_1767 [msmX] (relation type not given)
Cellobiose is linked to ABRG53_1767 [msmX] (relation type not given)
Chitobiose is linked to the complex of lacG + ABRG53_2825 [chiF] + ABRG53_2754 [chiE] (relation type not given)
alpha-1,5-L-Arabinobiose/alpha-1,5-L-Arabinotriose/alpha-1,5-L-Arabinotetraose is linked to ABRG53_1767 [msmX] (relation type not given)
Chitobiose is linked to ABRG53_1767 [msmX] (relation type not given)
Phospholipid is linked to the complex of ABRG53_1590 [mlaF] + ABRG53_1380 [mlaE] + ycf22 (relation type not given)
Manganese is linked to the complex of mntA + mntB + mntC (relation type not given)
D-Glucose/D-Mannose is linked to ABRG53_1767 [msmX] (relation type not given)
Adenosine/Inosine/Uridine is linked to the complex of ABRG53_0846 [bmpA]/ABRG53_2141 [bmpA] + ABRG53_0844 [nupC] + ABRG53_3952 [nupA] + ABRG53_0845 [nupB] (relation type not given)
Cobalt ion is linked to the complex of cbiQ + cbiM + cbiO + ABRG53_1882 [cbiN] (relation type not given)
Nickel is linked to the complex of cbiQ + cbiM + cbiO (relation type not given)
Biotin is linked to bioY (relation type not given)
Biotin is linked to the complex of cbiQ/ABRG53_0945 [ecfT] + cbiO + bioY + ABRG53_0667 [ecfA2] (relation type not given)

## Genes
ABRG53_1876: sulfate ABC transporter, periplasmic sulfate-binding protein [K23163]
sbpA (ABRG53_c083): sulfate ABC transporter substrate-binding protein [K23163]
cysT (ABRG53_1875): sulfate ABC transporter, permease protein [K02046]
ABRG53_c082: sulfate ABC transporter, permease protein [K02046]
cysW (ABRG53_1874): sulfate ABC transporter, inner membrane subunit [K02047]
cysW (ABRG53_c081): sulfate ABC transporter, inner membrane subunit [K02047]
cysA (ABRG53_3796): sulfate transport system ATP-binding protein [K02045; EC 7.3.2.3]
cysA (ABRG53_c051): sulfate/thiosulfate import ATP-binding protein [K02045; EC 7.3.2.3]
nrtA (ABRG53_1567): nitrate/nitrite transport system substrate-binding protein [K15576]
nrtA (ABRG53_e082): nitrate ABC transporter, periplasmic substrate-binding protein [K15576]
nrtB (ABRG53_1566): nitrate transport permease protein [K15577]
nrtB (ABRG53_e081): nitrate ABC transporter, permease protein [K15577]
nrtC (ABRG53_1564): nitrate ABC transporter ATP-binding protein [K15578; EC 7.3.2.4]
nrtC (ABRG53_e080): nitrate ABC transporter ATP-binding protein [K15578; EC 7.3.2.4]
nrtD (ABRG53_1565): nitrate ABC transporter, ATP-binding protein [K15579]
cmpA (ABRG53_2083): bicarbonate transport bicarbonate-binding protein [K11950]
nrtB (ABRG53_2085): nitrate transport permease protein [K11951]
nrtC (ABRG53_2086): nitrate transport ATP-binding subunits C and D [K11952; EC 7.3.2.-]
nrtD (ABRG53_2087): nitrate transport ATP-binding subunits C and D [K11953; EC 7.3.2.-]
ABRG53_c077: ABC transporter, substrate-binding protein, aliphatic sulphonates [K15553]
ABRG53_c079: ABC transporter, substrate-binding protein, aliphatic sulphonates [K15553]
ABRG53_e086: nitrate ABC transporter periplasmic nitrate-binding protein [K15553]
ssuC (ABRG53_c062): aliphatic sulfonates transport permease protein [K15554]
ABRG53_e087: ABC transporter, permease protein [K15554]
ssuB (ABRG53_c061): aliphatic sulfonate ABC transporter ATP-binding protein [K15555; EC 7.6.2.14]
ABRG53_e088: ABC transporter, ATP-binding protein [K15555; EC 7.6.2.14]
modA (ABRG53_d018): molybdate ABC transporter, periplasmic molybdate-binding protein [K02020]
modBC (ABRG53_d017): molybdate ABC transporter, inner membrane subunit [K02017, K02018; EC 7.3.2.5]
ABRG53_2097: extracellular solute-binding protein, family 1 [K11069]
ABRG53_1648: binding-protein-dependent transport systems inner membrane component [K11070]
ABRG53_1647: ABC transporter, permease protein [K11071]
ABRG53_2098: polyamine ABC transporter, ATP-binding protein [K11072; EC 7.6.2.11]
ABRG53_1767: sugar ABC transporter, ATP-binding protein [K10112; EC 7.5.2.-]
ABRG53_2754: extracellular solute-binding protein, family 1 [K17244]
ABRG53_2825: binding-protein-dependent transport systems inner membrane component [K17245]
lacG (ABRG53_2823): lactose transport system permease protein [K17246]
ycf22 (ABRG53_1591): ABC transport system substrate-binding protein [K02067]
ABRG53_1380: ABC transporter permease protein [K02066]
ABRG53_1590: ABC transporter ATP-binding protein [K02065]
ABRG53_0846: basic membrane protein [K07335]
ABRG53_2141: basic membrane lipoprotein [K07335]
ABRG53_0845: putative amino acid or sugar ABC transporter permease [K23535]
ABRG53_0844: amino acid or sugar ABC transporter permease [K23536]
ABRG53_3952: carbohydrate uptake ABC transporter 2 (CUT2) family, ATP-binding protein [K23537]
pstS (ABRG53_1586): phosphate ABC transporter, periplasmic phosphate-binding protein [K02040]
ABRG53_1711: phosphate uptake transporter (PhoT) ABC transporter family, substrate-binding protein [K02040]
pstC (ABRG53_1587): phosphate ABC transporter permease protein [K02037]
pstA (ABRG53_1588): phosphate ABC transporter, inner membrane subunit [K02038]
pstB (ABRG53_1589): phosphate import ATP-binding protein [K02036; EC 7.3.2.1]
phnD (ABRG53_0377): phosphonate-binding periplasmic protein [K02044]
phnE (ABRG53_0379): phosphonate ABC transporter, inner membrane subunit [K02042]
ABRG53_0378: phosphonate-transporting ATPase [K02041; EC 7.3.2.2]
ABRG53_2756: lysine-arginine-ornithine-binding periplasmic protein [K09969]
ABRG53_3854: lysine-arginine-ornithine-binding periplasmic protein [K09969]
ABRG53_1583: polar amino acid ABC transporter, inner membrane subunit [K09970]
ABRG53_2255: polar amino acid ABC transporter, inner membrane subunit [K09971]
ABRG53_3812: phosphonate-transporting ATPase [K09972; EC 7.4.2.1]
ABRG53_3690: extracellular ligand-binding receptor [K01999]
ABRG53_0705: inner-membrane translocator [K01997]
ABRG53_3007: amino acid ABC-transporter permease protein [K01998]
ABRG53_2999: protein kinase domain [K01995]
ABRG53_3004: ATP-binding protein of branched-chain amino acid ABC transporter [K01995]
ABRG53_3170: ABC transporter-like protein [K01996]
ABRG53_0273: branched chain amino acid ABC transporter periplasmic-binding protein [K11954]
ABRG53_2650: ABC transport permease protein [K11955]
ABRG53_3512: inner-membrane translocator [K11956]
ABRG53_1539: neutral amino acid ABC transporter ATP-binding protein [K11957]
urtA (ABRG53_1508): urea ABC transporter, extracellular ligand-binding receptor [K11959]
urtB (ABRG53_1509): urea ABC transporter, permease protein [K11960]
urtC (ABRG53_1510): urea ABC transporter, permease protein [K11961]
urtD (ABRG53_1511): urea ABC transporter, ATP-binding protein [K11962]
urtE (ABRG53_1512): urea ABC transporter, ATP-binding protein [K11963]
mntC (ABRG53_2420): Mn transporter [K11601]
mntB (ABRG53_2422): manganese transport system membrane protein [K11602]
mntA (ABRG53_2421): manganese transport system ATP-binding protein [K11603; EC 7.2.2.5]
ABRG53_1882: cobalt transporter [K02009]
cbiM (ABRG53_1881): cobalamin (vitamin B12) biosynthesis [K02007]
cbiQ (ABRG53_1883): cobalt ABC transporter, inner membrane subunit [K02008]
cbiO (ABRG53_1884): cobalt ABC transporter, ATPase subunit [K02006]
bioY (ABRG53_1285): biotin transport system substrate-specific component [K03523]
ABRG53_0945: cobalt ABC transporter permease [K16785]
cbiQ (ABRG53_3672): cobalt transport protein [K16785]
cbiO (ABRG53_1974): cobalt ABC transporter ATP-binding protein [K16786; EC 7.-.-.-]
ABRG53_0667: ABC transporter-like protein [K16787; EC 7.-.-.-]
ABRG53_0480: ABC-2 type transporter [K09690]
ABRG53_0563: ABC-2 type transporter [K09690]
ABRG53_3094: ABC-2 type transporter [K09690]
ABRG53_0479: ABC transporter-like protein [K09691; EC 7.5.2.14]
ABRG53_0560: ABC transporter-like protein [K09691; EC 7.5.2.14]
ABRG53_2405: ABC transporter, ATP-binding protein [K09691; EC 7.5.2.14]
ABRG53_1556: permease YjgP/YjgQ family protein [K11720]
ABRG53_1557: sulfate-transporting ATPase [K06861; EC 7.5.2.5]
ftsX (ABRG53_0712): cell-division protein [K09811]
ftsE (ABRG53_0711): cell-division ATP-binding protein [K09812]
ABRG53_3093: ABC transporter-like protein [K11085; EC 7.5.2.6]
ABRG53_2653: ABC transporter-like protein [K18889]
ABRG53_4306: ABC transporter-like protein [K18890]
hlyB (ABRG53_1182): toxin secretion ABC transporter ATP-binding protein [K11004]

Name of this pathway: ABC transporters - Pseudanabaena sp. ABRG5-3
KEGG pathway pser02010
Class: Environmental Information Processing > Membrane transport
